Pathway: Streptomycin biosynthesis - Bordetella genomosp. 8
KEGG pathway bgv00521
Organism: Bordetella genomosp. 8 (Prokaryotes > Bacteria > Betaproteobacteria > Bordetella)
Projected from a reference pathway through KEGG orthologs, so not all of it need apply to this organism.
Class: Metabolism > Biosynthesis of other secondary metabolites

Streptomycin is an aminocyclitol-aminoglycoside antibiotic produced by Streptomyces griseus. Streptomycin consists of aminocyclitol (streptidine), 6-deoxyhexose (streptose), and N-methyl-L-glucosamine moieties, which are formed by independent biosynthetic pathways. All of the moieties are derived from D-glucose. The streptidine moiety is synthesized via myo-inositol, which is then oxidized at C-1 and transaminated to give scyllo-inosamine. After phosphorylation, the compound is transamidinated by arginine. The same procedure is repeated at the C-3 position. The streptose moiety is made from D-glucose via a dTDP-glucose pathway. The exact biosynthetic route for the N-methyl-L-glucosamine moiety is unknown, though the biosynthetic gene cluster have been proposed.

## dTDP-L-Rha biosynthesis, Glc-1P => dTDP-L-Rha (module M00793, complete in this genome)
(1) D-Glucose 1-phosphate => dTDP-glucose. dTTP + D-Glucose 1-phosphate <=> Diphosphate + dTDP-glucose (R02328, EC 2.7.7.24). Catalysed by glucose-1-phosphate thymidylyltransferase: CAL12_27000.
(2) dTDP-glucose => dTDP-4-oxo-6-deoxy-D-glucose. dTDP-glucose <=> dTDP-4-oxo-6-deoxy-D-glucose + H2O (R06513, EC 4.2.1.46). Catalysed by dTDP-glucose 4,6-dehydratase: CAL12_27010.
(3) dTDP-4-oxo-6-deoxy-D-glucose <=> dTDP-4-dehydro-beta-L-rhamnose (R06514, EC 5.1.3.13). Catalysed by dTDP-4-dehydrorhamnose 3,5-epimerase: CAL12_11770, CAL12_26995.
(4) dTDP-4-dehydro-beta-L-rhamnose => dTDP-L-rhamnose. dTDP-L-rhamnose + NADP+ <=> dTDP-4-dehydro-beta-L-rhamnose + NADPH + H+ (R02777, EC 1.1.1.133). Catalysed by dTDP-4-dehydrorhamnose reductase: CAL12_27005.

## Further reactions
* D-Glucose 1-phosphate <=> D-Glucose 6-phosphate (R08639, EC 5.4.2.2). Catalysed by phosphomannomutase / phosphoglucomutase: CAL12_02710, CAL12_08025.
* 1D-myo-Inositol 3-phosphate => myo-Inositol. 1D-myo-Inositol 3-phosphate + H2O <=> myo-Inositol + Orthophosphate (R01187, EC 3.1.3.25). Catalysed by myo-inositol-1(or 4)-monophosphatase: CAL12_07580, CAL12_22210.

## Modules complete in this genome
* dTDP-L-Rha biosynthesis, Glc-1P => dTDP-L-Rha (M00793)
